Vitamin B6 metabolism - Kosakonia sp. MUSA4
KEGG pathway kou00750
Organism: Kosakonia sp. MUSA4 (Prokaryotes > Bacteria > Enterobacteria > Kosakonia)
Genes are placed on KEGG's reference pathway by orthology. The organism may not use every step.
Class: Metabolism > Metabolism of cofactors and vitamins

Pyridoxal phosphate biosynthesis, erythrose-4P => pyridoxal-P (module M00124, complete in this genome)
(1) D-Erythrose 4-phosphate <=> 4-Phospho-D-erythronate. D-Erythrose 4-phosphate + NAD+ + H2O <=> 4-Phospho-D-erythronate + NADH + H+ (R01825, EC 1.2.1.72). Catalysed by D-erythrose 4-phosphate dehydrogenase: C0557_21625.
(2) 4-Phospho-D-erythronate <=> 2-Oxo-3-hydroxy-4-phosphobutanoate. 4-Phospho-D-erythronate + NAD+ <=> 2-Oxo-3-hydroxy-4-phosphobutanoate + NADH + H+ (R04210, EC 1.1.1.290). Catalysed by erythronate-4-phosphate dehydrogenase: C0557_17550.
(3) 2-Oxo-3-hydroxy-4-phosphobutanoate <=> O-Phospho-4-hydroxy-L-threonine. O-Phospho-4-hydroxy-L-threonine + 2-Oxoglutarate <=> 2-Oxo-3-hydroxy-4-phosphobutanoate + L-Glutamate (R05085, EC 2.6.1.52). Catalysed by phosphoserine aminotransferase: C0557_08210, C0557_25000.
(4) O-Phospho-4-hydroxy-L-threonine => 2-Amino-3-oxo-4-phosphonooxybutyrate. O-Phospho-4-hydroxy-L-threonine + NAD+ <=> 2-Amino-3-oxo-4-phosphonooxybutyrate + NADH + H+ (R05681, EC 1.1.1.262). Catalysed by 4-hydroxythreonine-4-phosphate dehydrogenase: pdxA (C0557_02925).
(5) 2-Amino-3-oxo-4-phosphonooxybutyrate => 3-Amino-2-oxopropyl phosphate. 2-Amino-3-oxo-4-phosphonooxybutyrate <=> 3-Amino-2-oxopropyl phosphate + CO2 (R07406, EC 1.1.1.262). Catalysed by 4-hydroxythreonine-4-phosphate dehydrogenase: pdxA.
(6) 3-Amino-2-oxopropyl phosphate => Pyridoxine phosphate. 3-Amino-2-oxopropyl phosphate + 1-Deoxy-D-xylulose 5-phosphate <=> Pyridoxine phosphate + Orthophosphate + 2 H2O (R05838, EC 2.6.99.2). Catalysed by pyridoxine 5-phosphate synthase: C0557_18890.
(7) Pyridoxine phosphate => Pyridoxal phosphate. Pyridoxine phosphate + Oxygen <=> Hydrogen peroxide + Pyridoxal phosphate (R00278, EC 1.4.3.5). Catalysed by pyridoxamine 5'-phosphate oxidase: pdxH (C0557_10625).

Further reactions
O-Phospho-4-hydroxy-L-threonine => 4-Hydroxy-L-threonine. O-Phospho-4-hydroxy-L-threonine + H2O <=> 4-Hydroxy-L-threonine + Orthophosphate (R05086, EC 4.2.3.1). Catalysed by threonine synthase: C0557_02730.
Pyridoxine <=> Pyridoxal. Pyridoxine + NADP+ <=> Pyridoxal + NADPH + H+ (R01708, EC 1.1.1.65). Catalysed by pyridoxine 4-dehydrogenase: C0557_20125.
Pyridoxal => Pyridoxal phosphate. ATP + Pyridoxal <=> ADP + Pyridoxal phosphate (R00174, EC 2.7.1.35). Catalysed by pyridoxine kinase: C0557_10635, pdxK (C0557_18300).
Pyridoxine <=> Pyridoxal. Pyridoxine + Oxygen <=> Pyridoxal + Hydrogen peroxide (R01711, EC 1.4.3.5). Catalysed by pyridoxamine 5'-phosphate oxidase: pdxH.
Pyridoxine => Pyridoxine phosphate. ATP + Pyridoxine <=> ADP + Pyridoxine phosphate (R01909, EC 2.7.1.35). Catalysed by pyridoxine kinase: C0557_10635, pdxK.
Pyridoxamine phosphate => Pyridoxal phosphate. Pyridoxamine phosphate + H2O + Oxygen <=> Pyridoxal phosphate + Ammonia + Hydrogen peroxide (R00277, EC 1.4.3.5). Catalysed by pyridoxamine 5'-phosphate oxidase: pdxH.
Pyridoxamine <=> Pyridoxal. Pyridoxamine + H2O + Oxygen <=> Pyridoxal + Ammonia + Hydrogen peroxide (R01710, EC 1.4.3.5). Catalysed by pyridoxamine 5'-phosphate oxidase: pdxH.
Pyridoxamine => Pyridoxamine phosphate. ATP + Pyridoxamine <=> ADP + Pyridoxamine phosphate (R02493, EC 2.7.1.35). Catalysed by pyridoxine kinase: C0557_10635, pdxK.

Modules complete in this genome
Pyridoxal phosphate biosynthesis, erythrose-4P => pyridoxal-P (M00124)
